Oxidative phosphorylation in Brevibacillus antibioticus

Class: Energy metabolism. Proteins placed by automatic annotation (unreviewed entries).

Member: cytochrome-c oxidase (EC 7.1.1.9). Genes: ctaD (E8L90_27710, A0A4U2YEF7)
  4 Fe(II)-[cytochrome c] + O2 + 8 H(+)(in) = 4 Fe(III)-[cytochrome c] + 2 H2O + 4 H(+)(out) [RHEA:11436]
